Organism: Mesorhizobium amorphae CCNWGS0123. Proteins placed by automatic annotation (unreviewed entries).

Sub-pathway: glycine from L-serine
Step 1 of 1: glycine hydroxymethyltransferase (EC 2.1.2.1). Genes: glyA (MEA186_01321, G6Y2U8), glyA (MEA186_11971, G6Y8X5)
  (6R)-5,10-methylene-5,6,7,8-tetrahydrofolate + glycine + H2O = (6S)-5,6,7,8-tetrahydrofolate + L-serine [RHEA:15481]

Pathway: glycine biosynthesis (amino-acid biosynthesis) in Mesorhizobium amorphae CCNWGS0123.
